Protein homeostasis > autophagy > phagophore expansion > ATG12-ATG5-ATG16 conjugation system > ubiquitin-fold protein (ATG12)
Fragaria vesca, MapMan bin assignment (PLAZA 5.0)

Identifier: 19.3.3.3.1
Parent bin: Protein homeostasis > autophagy > phagophore expansion > ATG12-ATG5-ATG16 conjugation system

Genes assigned to this bin (1):
- FvH4_6g34660
